Organism: Crypturellus soui. Proteins placed by automatic annotation (unreviewed entries).

Member: aldose 1-epimerase (EC 5.1.3.3). Genes: Galm (CRYSOU_R12642, A0A7K4JYL3)
  alpha-D-glucose = beta-D-glucose [RHEA:10264]
  alpha-D-galactose = beta-D-galactose [RHEA:28675]
Member: UDP-glucose--hexose-1-phosphate uridylyltransferase (EC 2.7.7.12). Genes: Galt_0 (CRYSOU_R05884, A0A7K4K6M0), Galt_1 (CRYSOU_R06839, A0A7K4KI03)
  alpha-D-galactose 1-phosphate + UDP-alpha-D-glucose = alpha-D-glucose 1-phosphate + UDP-alpha-D-galactose [RHEA:13989]
Member: UDP-glucose 4-epimerase (EC 5.1.3.2); UDP-N-acetylglucosamine 4-epimerase (EC 5.1.3.7). Genes: Gale_0 (CRYSOU_R05896, A0A7K4KE28), Gale_1 (CRYSOU_R13179, A0A7K4L127)
  UDP-alpha-D-glucose = UDP-alpha-D-galactose [RHEA:22168]
  UDP-N-acetyl-alpha-D-glucosamine = UDP-N-acetyl-alpha-D-galactosamine [RHEA:20517]

Pathway: galactose metabolism (carbohydrate metabolism) in Crypturellus soui.
